A KEGG organism pathway
Organism: Equus caballus (horse) (Eukaryotes > Animals > Mammals > Perissodactyla)
The steps and any description are KEGG's general ones. This genome's genes are matched to them by orthology.

Interactions and regulation (reference wiring, genes placed by orthology):
  Key: -> activation, -| inhibition, => induced expression, =| repressed expression, --- binding, -+- dissociation, ..> indirect effect, -/- lost interaction, ... state change.
  PTEN -/- Phosphatidylinositol-3,4,5-trisphosphate
  EGF -> EGFR
  EGFR -> PIK3CD group (PIK3CD, PIK3CB, PIK3CA, PIK3R1, PIK3R3, PIK3R2); GRB2
  GRB2 -> SOS1/SOS2
  SOS1/SOS2 -> HRAS group (HRAS, KRAS, NRAS, 100051785 [KRAS])
  HRAS group -> BRAF/RAF1/ARAF
  BRAF/RAF1/ARAF -> MAP2K1/MAP2K2 (phosphorylation)
  MAP2K1/MAP2K2 -> MAPK1/MAPK3 (phosphorylation)
  MAPK1/MAPK3 -> ELK1 (phosphorylation)
  PIK3CD group is linked to PDPK1 and ILK via Phosphatidylinositol-3,4,5-trisphosphate
  ILK -> AKT3/AKT1/AKT2 (phosphorylation)
  AKT3/AKT1/AKT2 -| CASP9; BAD; FOXO3 (phosphorylation)
  PDPK1 -> AKT3/AKT1/AKT2 (phosphorylation)
  KRAS/100051785 [KRAS] -> BRAF/RAF1/ARAF
  the complex of AXIN1/AXIN2 + GSK3B + APC/APC2 -/- CTNNB1
  CTNNB1 -> TCF7 group (TCF7, TCF7L1, TCF7L2, LEF1)
  TCF7 group => MYC; CCND1
  TP53 -/- CDKN1A; GADD45G/GADD45B/GADD45A; BAX; BAK1; DDB2; POLK

Genes:
  PIK3CD (100051623): phosphatidylinositol 4,5-bisphosphate 3-kinase catalytic subunit delta isoform isoform X1 [K00922; EC 2.7.1.153]
  PIK3CB (100051753): phosphatidylinositol 4,5-bisphosphate 3-kinase catalytic subunit beta isoform [K00922; EC 2.7.1.153]
  PIK3CA (100058141): phosphatidylinositol 4,5-bisphosphate 3-kinase catalytic subunit alpha isoform isoform X1 [K00922; EC 2.7.1.153]
  PTEN (100062388): phosphatidylinositol 3,4,5-trisphosphate 3-phosphatase and dual-specificity protein phosphatase PTEN [K01110; EC 3.1.3.16, 3.1.3.48, 3.1.3.67]
  APC (100064431): adenomatous polyposis coli protein [K02085]
  APC2 (100147102): adenomatous polyposis coli protein 2 isoform X1 [K02085]
  CTNNB1 (100055241): catenin beta-1 [K02105]
  AXIN1 (100065116): axin-1 isoform X1 [K02157]
  BAD (100055447): bcl2-associated agonist of cell death [K02158]
  BAX (100054674): apoptosis regulator BAX isoform X1 [K02159]
  TCF7 (100072786): transcription factor 7 isoform X1 [K02620]
  PIK3R1 (100050227): phosphatidylinositol 3-kinase regulatory subunit alpha isoform X3 [K02649]
  PIK3R3 (100052122): phosphatidylinositol 3-kinase regulatory subunit gamma isoform X1 [K02649]
  PIK3R2 (100146348): phosphatidylinositol 3-kinase regulatory subunit beta [K02649]
  HRAS (100055481): GTPase HRas isoform X1 [K02833]
  GSK3B (100061033): glycogen synthase kinase-3 beta isoform X6 [K03083; EC 2.7.11.26]
  SOS1 (100053889): son of sevenless homolog 1 isoform X1 [K03099]
  SOS2 (100066282): son of sevenless homolog 2 isoform X1 [K03099]
  POLK (100065534): DNA polymerase kappa [K03511; EC 2.7.7.7]
  EGF (106782874): pro-epidermal growth factor isoform X1 [K04357]
  EGFR (100067755): epidermal growth factor receptor isoform X1 [K04361; EC 2.7.10.1]
  GRB2 (100051866): growth factor receptor-bound protein 2 [K04364]
  BRAF (100065760): serine/threonine-protein kinase B-raf isoform X2 [K04365; EC 2.7.11.1]
  RAF1 (100051110): RAF proto-oncogene serine/threonine-protein kinase isoform X1 [K04366; EC 2.7.11.1]
  MAP2K1 (100065996): dual specificity mitogen-activated protein kinase kinase 1 isoform X2 [K04368; EC 2.7.12.2]
  MAP2K2 (100063190): dual specificity mitogen-activated protein kinase kinase 2 [K04369; EC 2.7.12.2]
  MAPK1 (100057701): mitogen-activated protein kinase 1 isoform X2 [K04371; EC 2.7.11.24]
  MAPK3 (100066173): mitogen-activated protein kinase 3 [K04371; EC 2.7.11.24]
  ELK1 (100051388): ETS domain-containing protein Elk-1 [K04375]
  MYC (100068097): myc proto-oncogene protein [K04377]
  AXIN2 (100630049): axin-2 [K04385]
  CASP9 (100054331): caspase-9 [K04399; EC 3.4.22.62]
  GADD45G (100054996): growth arrest and DNA damage-inducible protein GADD45 gamma [K04402]
  GADD45B (100059768): growth arrest and DNA damage-inducible protein GADD45 beta [K04402]
  GADD45A (100630299): growth arrest and DNA damage-inducible protein GADD45 alpha [K04402]
  TP53 (100062044): cellular tumor antigen p53 [K04451]
  AKT3 (100054961): RAC-gamma serine/threonine-protein kinase isoform X1 [K04456; EC 2.7.11.1]
  AKT1 (100061130): RAC-alpha serine/threonine-protein kinase isoform X1 [K04456; EC 2.7.11.1]
  AKT2 (100064671): RAC-beta serine/threonine-protein kinase [K04456; EC 2.7.11.1]
  TCF7L1 (100067427): transcription factor 7-like 1 [K04490]
  TCF7L2 (100059146): transcription factor 7-like 2 isoform X1 [K04491]
  LEF1 (100072938): lymphoid enhancer-binding factor 1 isoform X6 [K04492]
  CCND1 (102149114): G1/S-specific cyclin-D1 [K04503]
  ERBB2 (100054739): receptor tyrosine-protein kinase erbB-2 isoform X1 [K05083; EC 2.7.10.1]
  CDH1 (100066844): cadherin-1 [K05689]
  CTNNA2 (100053393): catenin alpha-2 isoform X10 [K05691]
  CTNNA3 (100062915): catenin alpha-3 isoform X4 [K05691]
  CTNNA1 (100072548): catenin alpha-1 [K05691]
  ILK (100070066): integrin-linked protein kinase isoform X1 [K06272; EC 2.7.11.1]
  PDPK1 (100630736): 3-phosphoinositide-dependent protein kinase 1 isoform X1 [K06276; EC 2.7.11.1]
  CDKN1A (100064022): cyclin-dependent kinase inhibitor 1 [K06625]
  100051785: LOW QUALITY PROTEIN: GTPase KRas-like [K07827]
  KRAS (100064473): GTPase KRas isoform X1 [K07827]
  NRAS (100059469): GTPase NRas [K07828]
  MLH1 (100050351): DNA mismatch repair protein Mlh1 isoform X1 [K08734]
  ARAF (100061212): serine/threonine-protein kinase A-Raf isoform X2 [K08845; EC 2.7.11.1]
  FOXO3 (100066558): forkhead box protein O3 [K09408]
  DDB2 (100051180): DNA damage-binding protein 2 isoform X1 [K10140]
  BAK1 (100061755): bcl-2 homologous antagonist/killer [K14021]

Name of this pathway: Endometrial cancer - Equus caballus (horse)
KEGG pathway ecb05213
Class: Human Diseases > Cancer: specific types

Endometrial cancer (EC) is the most common gynaecological malignancy and the fourth most common malignancy in women in the developed world after breast, colorectal and lung cancer. Two types of endometrial carcinoma are distinguished with respect to biology and clinical course. Type-I carcinoma is related to hyperestrogenism by association with endometrial hyperplasia, frequent expression of estrogen and progesterone receptors and younger age, whereas type-II carcinoma is unrelated to estrogen, associated with atrophic endometrium, frequent lack of estrogen and progesterone receptors and older age. The morphologic differences in these cancers are mirrored in their molecular genetic profile with type I showing defects in DNA-mismatch repair and mutations in PTEN, K-ras, and beta-catenin, and type II showing aneuploidy, p53 mutations, and her2/neu amplification.
